Organism: Utricularia gibba
Source: MapMan bin assignment (PLAZA 5.0)

Genes assigned to this bin (1):
- unitig_747.g21724

MapMan bin: Protein homeostasis > proteolysis > metallopeptidase activities > aminopeptidase activities > M24-class methionyl aminopeptidase (MAP2)
Identifier: 19.4.5.6.2
Parent bin: Protein homeostasis > proteolysis > metallopeptidase activities > aminopeptidase activities
